# Glycerophospholipid metabolism - Bombus bifarius (two-form bumblebee)
KEGG pathway bbif00564
Organism: Bombus bifarius (two-form bumblebee) (Eukaryotes > Animals > Insects > Hymenoptera)
The steps and any description are KEGG's general ones. This genome's genes are matched to them by orthology.
Class: Metabolism > Lipid metabolism

Phosphatidylcholine (PC) biosynthesis, choline => PC (module M00090, complete in this genome)
Step 1: Choline => Choline phosphate. ATP + Choline <=> ADP + Choline phosphate (R01021, EC 2.7.1.32). Catalysed by choline/ethanolamine kinase: 117212622.
Step 2: Choline phosphate => CDP-choline. CTP + Choline phosphate <=> Diphosphate + CDP-choline (R01890, EC 2.7.7.15). Catalysed by choline-phosphate cytidylyltransferase: 117211817.
Step 3: CDP-choline => Phosphatidylcholine. CDP-choline + 1,2-Diacyl-sn-glycerol <=> CMP + Phosphatidylcholine (R01321, EC 2.7.8.2). Catalysed by choline/ethanolamine phosphotransferase: bbc (117205577).

Phosphatidylethanolamine (PE) biosynthesis, ethanolamine => PE (module M00092, complete in this genome)
Step 1: Ethanolamine => Ethanolamine phosphate. ATP + Ethanolamine <=> ADP + Ethanolamine phosphate (R01468, EC 2.7.1.82). Catalysed by ethanolamine kinase: eas (117214826); choline/ethanolamine kinase: 117212622.
Step 2: Ethanolamine phosphate => CDP-ethanolamine. CTP + Ethanolamine phosphate <=> Diphosphate + CDP-ethanolamine (R02038, EC 2.7.7.14). Catalysed by ethanolamine-phosphate cytidylyltransferase: Pect (117207520).
Step 3: CDP-ethanolamine => Phosphatidylethanolamine. CDP-ethanolamine + 1,2-Diacyl-sn-glycerol <=> CMP + Phosphatidylethanolamine (R02057, EC 2.7.8.1). Catalysed by ethanolaminephosphotransferase: 117217014; choline/ethanolamine phosphotransferase: bbc.

Phosphatidylethanolamine (PE) biosynthesis, PA => PS => PE (module M00093, partly present)
Step 1: Phosphatidate => CDP-diacylglycerol. CTP + Phosphatidate <=> Diphosphate + CDP-diacylglycerol (R01799, EC 2.7.7.41). Catalysed by phosphatidate cytidylyltransferase: Cds (117209595).
Step 2: CDP-diacylglycerol => Phosphatidylserine. Reaction R01800. No gene is listed for this step.
Step 3: Phosphatidylserine => Phosphatidylethanolamine. Phosphatidylserine <=> Phosphatidylethanolamine + CO2 (R02055, EC 4.1.1.65). Catalysed by phosphatidylserine decarboxylase: Pisd (117210214).

Further reactions
- Choline => Acetylcholine. Acetyl-CoA + Choline <=> CoA + Acetylcholine (R01023, EC 2.3.1.6). Catalysed by choline O-acetyltransferase: ChAT (117215585).
- Acetylcholine => Choline. Acetylcholine + H2O <=> Choline + Acetate (R01026, EC 3.1.1.7). Catalysed by acetylcholinesterase: 117211367, 117216940.
- Phosphatidylcholine => Phosphatidate. Phosphatidylcholine + H2O <=> Phosphatidate + Choline (R01310, EC 3.1.4.4). Catalysed by phospholipase D1/2: Pld (117211015); phospholipase D3/4: 117212465.
- Phosphatidate => 1,2-Diacyl-sn-glycerol. Phosphatidate + H2O <=> 1,2-Diacyl-sn-glycerol + Orthophosphate (R02239, EC 3.1.3.4). Catalysed by phospholipid phosphatase: 117207227, wun (117213758); phosphatidate phosphatase LPIN: Lpin (117209339); diacylglycerol diphosphate phosphatase / phosphatidate phosphatase: 117209451.
- 1,2-Diacyl-sn-glycerol => Phosphatidate. ATP + 1,2-Diacyl-sn-glycerol <=> ADP + Phosphatidate (R02240, EC 2.7.1.107). Catalysed by diacylglycerol kinase (ATP): 117204296, Dgkepsilon (117205244), 117211447, rdgA (117214704), Dgk (117215854).
- Phosphatidylcholine => 1-Acyl-sn-glycero-3-phosphocholine. Phosphatidylcholine + H2O <=> 1-Acyl-sn-glycero-3-phosphocholine + Fatty acid (R01315, EC 3.1.1.4). Catalysed by secretory phospholipase A2: 117206208, GXIVsPLA2 (117209997), 117210940, 117216532, 117216536, 117216749; calcium-independent phospholipase A2: iPLA2-VIA (117209224).
- 1-Acyl-sn-glycero-3-phosphocholine => Phosphatidylcholine. Acyl-CoA + 1-Acyl-sn-glycero-3-phosphocholine <=> CoA + Phosphatidylcholine (R01318, EC 2.3.1.23). Catalysed by lysophosphatidylcholine acyltransferase / lyso-PAF acetyltransferase: LPCAT (117209760); lysophospholipid acyltransferase 5: nes (117208420).
- 1-Acyl-sn-glycero-3-phosphocholine => sn-Glycero-3-phosphocholine. 1-Acyl-sn-glycero-3-phosphocholine + H2O <=> sn-Glycero-3-phosphocholine + Fatty acid (R02746, EC 3.1.1.5). Catalysed by lysophospholipase III: 117213054; lysophospholipid hydrolase: sws (117205923).
- sn-Glycero-3-phosphocholine => sn-Glycerol 3-phosphate + Choline. sn-Glycero-3-phosphocholine + H2O <=> Choline + sn-Glycerol 3-phosphate (R01030, EC 3.1.4.2). Catalysed by glycerophosphocholine phosphodiesterase GPCPD1: 117210622.
- sn-Glycerol 3-phosphate <=> Glycerone phosphate. sn-Glycerol 3-phosphate + NAD+ <=> Glycerone phosphate + NADH + H+ (R00842, EC 1.1.1.8). Catalysed by glycerol-3-phosphate dehydrogenase (NAD+): Gpdh1 (117204938), 117204939.
- Glycerone phosphate => Acylglycerone phosphate. Acyl-CoA + Glycerone phosphate <=> CoA + Acylglycerone phosphate (R01013, EC 2.3.1.42). Catalysed by glyceronephosphate O-acyltransferase: Dhap-at (117211174).
- 1-Acyl-sn-glycerol 3-phosphate => Phosphatidate. Phosphatidate + CoA <=> 1-Acyl-sn-glycerol 3-phosphate + Acyl-CoA (R02241, EC 2.3.1.51). Catalysed by lysophosphatidate acyltransferase: Agpat1 (117206145); lysocardiolipin and lysophospholipid acyltransferase: 117213612; lysophospholipid acyltransferase 1/2: oys (117214810); lysophosphatidic acid acyltransferase / lysophosphatidylinositol acyltransferase: 117215918.
- sn-Glycerol 3-phosphate <=> Glycerone phosphate. sn-Glycerol 3-phosphate + FAD <=> Glycerone phosphate + FADH2 (R00848, EC 1.1.5.3). Catalysed by glycerol-3-phosphate dehydrogenase: Gpo1 (117216978).
- sn-Glycerol 3-phosphate => 1-Acyl-sn-glycerol 3-phosphate. sn-Glycerol 3-phosphate + Acyl-CoA <=> 1-Acyl-sn-glycerol 3-phosphate + CoA (R00851, EC 2.3.1.15). Catalysed by glycerol-3-phosphate O-acyltransferase 1/2: mino (117209373); glycerol-3-phosphate O-acyltransferase 3/4: Gpat4 (117214798).
- Phosphatidylcholine => Phosphatidylserine. Phosphatidylcholine + L-Serine <=> Phosphatidylserine + Choline (R07377). Catalysed by phosphatidylserine synthase 1: l(3)77CDf (117206282).
- 2-Acyl-sn-glycero-3-phosphocholine => sn-Glycero-3-phosphocholine. 2-Acyl-sn-glycero-3-phosphocholine + H2O <=> sn-Glycero-3-phosphocholine + Fatty acid (R02747, EC 3.1.1.5). Catalysed by lysophospholipase II: Apt1 (117209584); lysophospholipid hydrolase: sws.
- Phosphatidylethanolamine => Phosphatidate. Phosphatidylethanolamine + H2O <=> Ethanolamine + Phosphatidate (R02051, EC 3.1.4.4). Catalysed by phospholipase D1/2: Pld; phospholipase D3/4: 117212465.
- Phosphatidylethanolamine => Ethanolamine phosphate + 1,2-Diacyl-sn-glycerol. Phosphatidylethanolamine + H2O <=> 1,2-Diacyl-sn-glycerol + Ethanolamine phosphate (R02052, EC 3.1.4.62). Catalysed by sphingomyelin synthase / ceramide phosphoethanolamine synthase / phosphatidylethanolamine phospholipase C: 117212177; ceramide phosphoethanolamine synthase / phosphatidylethanolamine phospholipase C: SMSr (117210396).
- Ethanolamine phosphate => Acetaldehyde. Ethanolamine phosphate + H2O <=> Acetaldehyde + Ammonia + Orthophosphate (R00748, EC 4.2.3.2). Catalysed by ethanolamine-phosphate phospho-lyase: 117207365.
- Phosphatidylethanolamine => 1-Acyl-sn-glycero-3-phosphoethanolamine. Phosphatidylethanolamine + H2O <=> 1-Acyl-sn-glycero-3-phosphoethanolamine + Fatty acid (R02053, EC 3.1.1.4). Catalysed by secretory phospholipase A2: 117206208, GXIVsPLA2, 117210940, 117216532, 117216536, 117216749; calcium-independent phospholipase A2: iPLA2-VIA.
- 1-Acyl-sn-glycero-3-phosphoethanolamine => sn-Glycero-3-phosphoethanolamine. 1-Acyl-sn-glycero-3-phosphoethanolamine + H2O <=> Fatty acid + sn-Glycero-3-phosphoethanolamine (R03416, EC 3.1.1.5). Catalysed by lysophospholipid hydrolase: sws.
- sn-Glycero-3-phosphoethanolamine => Ethanolamine + sn-Glycerol 3-phosphate. sn-Glycero-3-phosphoethanolamine + H2O <=> Ethanolamine + sn-Glycerol 3-phosphate (R01470, EC 3.1.4.2). Catalysed by glycerophosphocholine phosphodiesterase GPCPD1: 117210622.
- 1-Acyl-sn-glycero-3-phosphoethanolamine => Phosphatidylethanolamine. Phosphatidylethanolamine + CoA <=> 1-Acyl-sn-glycero-3-phosphoethanolamine + Acyl-CoA (R04480, EC 2.3.1.23). Catalysed by lysophospholipid acyltransferase 5: nes; lysophospholipid acyltransferase 1/2: oys.
- 2-Acyl-sn-glycero-3-phosphoethanolamine => sn-Glycero-3-phosphoethanolamine. 2-Acyl-sn-glycero-3-phosphoethanolamine + H2O <=> Fatty acid + sn-Glycero-3-phosphoethanolamine (R03417, EC 3.1.1.5). Catalysed by lysophospholipase II: Apt1; lysophospholipid hydrolase: sws.
- CDP-diacylglycerol => Phosphatidylglycerophosphate. CDP-diacylglycerol + sn-Glycerol 3-phosphate <=> CMP + Phosphatidylglycerophosphate (R01801, EC 2.7.8.5). Catalysed by CDP-diacylglycerol---glycerol-3-phosphate 3-phosphatidyltransferase: PGS1 (117217235).
- CDP-diacylglycerol + Phosphatidylglycerol => Cardiolipin. Phosphatidylglycerol + CDP-diacylglycerol <=> Cardiolipin + CMP (R02030, EC 2.7.8.41). Catalysed by cardiolipin synthase (CMP-forming): CLS (117207628).
- Monolysocardiolipin => Cardiolipin. Acyl-CoA + Monolysocardiolipin <=> CoA + Cardiolipin (R09037, EC 2.3.1.-). Catalysed by monolysocardiolipin acyltransferase: Taz (117209086); lysocardiolipin and lysophospholipid acyltransferase: 117213612.
- CDP-diacylglycerol => 1-Phosphatidyl-D-myo-inositol. CDP-diacylglycerol + myo-Inositol <=> CMP + 1-Phosphatidyl-D-myo-inositol (R01802, EC 2.7.8.11). Catalysed by CDP-diacylglycerol--inositol 3-phosphatidyltransferase: Pis (117205518).
- 1-Acylglycerophosphoinositol => 1-Phosphatidyl-D-myo-inositol. Acyl-CoA + 1-Acylglycerophosphoinositol <=> CoA + 1-Phosphatidyl-D-myo-inositol (R09034, EC 2.3.1.-). Catalysed by lysocardiolipin and lysophospholipid acyltransferase: 117213612; lysophospholipid acyltransferase 7: frj (117217112); lysophosphatidic acid acyltransferase / lysophosphatidylinositol acyltransferase: 117215918.
- 1-Acyl-sn-glycero-3-phosphoserine => Phosphatidylserine. Acyl-CoA + 1-Acyl-sn-glycero-3-phosphoserine <=> CoA + Phosphatidylserine (R09035, EC 2.3.1.-). Catalysed by lysophospholipid acyltransferase 5: nes; lysophospholipid acyltransferase 1/2: oys.
- 1-Acyl-sn-glycero-3-phosphoglycerol => Phosphatidylglycerol. Acyl-CoA + 1-Acyl-sn-glycero-3-phosphoglycerol <=> CoA + Phosphatidylglycerol (R09036, EC 2.3.1.-). Catalysed by lysophosphatidylcholine acyltransferase / lyso-PAF acetyltransferase: LPCAT; lysocardiolipin and lysophospholipid acyltransferase: 117213612; lysophosphatidylglycerol acyltransferase 1: 117214325.

Modules complete in this genome
- Phosphatidylcholine (PC) biosynthesis, choline => PC (M00090)
- Phosphatidylethanolamine (PE) biosynthesis, ethanolamine => PE (M00092)
